Organism: Rattus norvegicus (translated from human by orthology)
Evidence: text mining, prediction, high-throughput screens or automatic expansion of pathway diagrams; not curated as such by hand

Text-mined or predicted regulation:
- Transcription factors without a cited paper, each regulates transcription of [this gene product]: A0A8I5ZMQ8, A6IHU9, E2f4, Egr1, Ets1, Fos, Foxa1, Gata3, Hnf4a, Prdm14, Tfap2c [PAZAR, DoRothEA confidence D]; A6HTZ6 [ENCODE-proximal]

Target: Slc35b3
Identifier: A0A8I6ACP7